Molybdopterin biosynthesis in Hylia prasina

Class: Cofactor biosynthesis. Proteins placed by automatic annotation (unreviewed entries).

Member: molybdopterin molybdotransferase (EC 2.10.1.1); molybdopterin adenylyltransferase (EC 2.7.7.75). Genes: Gphn (HYLPRA_R07397, A0A7K5WIR4)
  adenylyl-molybdopterin + molybdate = Mo-molybdopterin + AMP + H(+) [RHEA:35047]
  molybdopterin + ATP + H(+) = adenylyl-molybdopterin + diphosphate [RHEA:31331]
Other members. Genes: Mocs1_0 (HYLPRA_R02483, A0A7K5W3F9), Mocs2_1 (HYLPRA_R15117, A0A7K5WHM8)
